One subsystem of EMBL GEMs Vibrio tritonius JCM 16456, a genome-scale metabolic model of Vibrio tritonius JCM 16456: 14 reactions and 1 gene.
The model file names no subsystems; reactions are grouped by the subsystem or pathway that their identifiers have in BiGG, VMH, KEGG or MetaCyc, so a group may be only a fragment of its pathway.

reaction | equation | compartment | EC | gene rule | PMID
DPHAPC100 | CoA + C10:0-Medium-chain length Polyhydroxyalkanoate. => (R)-Hydroxydecanoyl-CoA + Medium-chain length Polyhydroxyalkanoate growing. | cytosol | - | - | -
PHAPC100 | (R)-Hydroxydecanoyl-CoA + Medium-chain length Polyhydroxyalkanoate growing. => CoA + C10:0-Medium-chain length Polyhydroxyalkanoate. | cytosol | - | WP_068718920.1 | -
PHAPC120 | (R)-3-Hydroxydodecanoyl-CoA + Medium-chain length Polyhydroxyalkanoate growing. => CoA + C12:0-Medium-chain length Polyhydroxyalkanoate. | cytosol | - | WP_068718920.1 | -
DPHAPC120 | CoA + C12:0-Medium-chain length Polyhydroxyalkanoate. => (R)-3-Hydroxydodecanoyl-CoA + Medium-chain length Polyhydroxyalkanoate growing. | cytosol | - | - | -
PHAPC121 | (R)-Hydroxydodecanoyl-5-en-CoA + Medium-chain length Polyhydroxyalkanoate growing. => CoA + C12:1-Medium-chain length Polyhydroxyalkanoate. | cytosol | - | WP_068718920.1 | -
DPHAPC121 | CoA + C12:1-Medium-chain length Polyhydroxyalkanoate. => (R)-Hydroxydodecanoyl-5-en-CoA + Medium-chain length Polyhydroxyalkanoate growing. | cytosol | - | - | -
PHAPC140 | (R)-3-hydroxytetradecanoyl-coa + Medium-chain length Polyhydroxyalkanoate growing. => CoA + C14:0-Medium-chain length Polyhydroxyalkanoate. | cytosol | - | WP_068718920.1 | -
DPHAPC140 | CoA + C14:0-Medium-chain length Polyhydroxyalkanoate. => (R)-3-hydroxytetradecanoyl-coa + Medium-chain length Polyhydroxyalkanoate growing. | cytosol | - | - | -
PHAPC141 | (R)-3-hydroxy-cis-myristol-7-eoyl-CoA + Medium-chain length Polyhydroxyalkanoate growing. => CoA + C14:1-Medium-chain length Polyhydroxyalkanoate. | cytosol | - | WP_068718920.1 | -
DPHAPC141 | CoA + C14:1-Medium-chain length Polyhydroxyalkanoate. => (R)-3-hydroxy-cis-myristol-7-eoyl-CoA + Medium-chain length Polyhydroxyalkanoate growing. | cytosol | - | - | -
PHAPC60 | (R)-Hydroxyhexanoyl-CoA + Medium-chain length Polyhydroxyalkanoate growing. => CoA + C6:0-Medium-chain length Polyhydroxyalkanoate | cytosol | - | WP_068718920.1 | -
DPHAPC60 | CoA + C6:0-Medium-chain length Polyhydroxyalkanoate => (R)-Hydroxyhexanoyl-CoA + Medium-chain length Polyhydroxyalkanoate growing. | cytosol | - | - | -
PHAPC80 | (R)-Hydroxyoctanoyl-CoA + Medium-chain length Polyhydroxyalkanoate growing. => CoA + C8:0-Medium-chain length Polyhydroxyalkanoate. | cytosol | - | WP_068718920.1 | -
DPHAPC80 | CoA + C8:0-Medium-chain length Polyhydroxyalkanoate. => (R)-Hydroxyoctanoyl-CoA + Medium-chain length Polyhydroxyalkanoate growing. | cytosol | - | - | -

Subsystem: PHAs Metabolism